One subsystem of AGORA2 Eubacterium dolichum DSM 3991, a genome-scale metabolic model of Eubacterium dolichum DSM 3991, version 2.01: 5 reactions and 9 genes.

- D-Fructose 1-phosphate <-> Dihydroxyacetone phosphate + D-Glyceraldehyde in the cytosol. D-Fructose 1-Phosphate D-Glyceraldehyde-3-Phosphate-Lyase (EC 4.1.2.13), encoded by 428127.7.peg.586 or 428127.7.peg.646 or 428127.7.peg.654.
- D-Mannitol 1-phosphate + NAD+ <-> D-Fructose 6-phosphate + H+ + NADH in the cytosol. mannitol-1-phosphate 5-dehydrogenase (EC 1.1.1.17), encoded by 428127.7.peg.689.
- D-Mannose 1-phosphate <-> D-Mannose 6-phosphate in the cytosol. Phosphomannomutase (EC 5.4.2.8), encoded by 428127.7.peg.1937.
- NAD+ + D-glucitol -> D-Fructose + H+ + NADH in the cytosol. D-Sorbitol Dehydrogenase (D-Fructose Producing) (EC 1.1.1.14, 1.1.1.15), encoded by 428127.7.peg.655.
- ATP + D-Fructose -> ADP + D-Fructose 6-phosphate + H+ in the cytosol. Hexokinase (D-Fructose:ATP) (EC 2.7.1.1, 2.7.1.4), encoded by 428127.7.peg.381 or 428127.7.peg.488 or 428127.7.peg.863.

Genes: 428127.7.peg.586, 428127.7.peg.646, 428127.7.peg.654, 428127.7.peg.381, 428127.7.peg.488, 428127.7.peg.863, 428127.7.peg.689, 428127.7.peg.1937, 428127.7.peg.655

Subsystem: Fructose and mannose metabolism